CTP biosynthesis via salvage pathway in Borrelia coriaceae ATCC 43381

Class: Pyrimidine metabolism. Proteins placed by automatic annotation (unreviewed entries).

Sub-pathway: CTP from cytidine
Step 1 of 3: uridine/cytidine kinase (EC 2.7.1.48). Genes: udk (BCO_0113400, W5SSI6)
  cytidine + ATP = CMP + ADP + H(+) [RHEA:24674]
  uridine + ATP = UMP + ADP + H(+) [RHEA:16825]
